AMP biosynthesis via de novo pathway in Microvirga makkahensis

Class: Purine metabolism. Proteins placed by automatic annotation (unreviewed entries).

Sub-pathway: AMP from IMP
Step 1 of 2: adenylosuccinate synthase (EC 6.3.4.4). Genes: purA (GR328_21410, A0A7X3SR41)
  IMP + L-aspartate + GTP = N(6)-(1,2-dicarboxyethyl)-AMP + GDP + phosphate + 2 H(+) [RHEA:15753]
Step 2 of 2: adenylosuccinate lyase (EC 4.3.2.2). Genes: GR328_00660 (A0A7X3MMX0)
  (2S)-2-[5-amino-1-(5-phospho-beta-D-ribosyl)imidazole-4-carboxamido]succinate = 5-amino-1-(5-phospho-beta-D-ribosyl)imidazole-4-carboxamide + fumarate [RHEA:23920]
  N(6)-(1,2-dicarboxyethyl)-AMP = fumarate + AMP [RHEA:16853]
